ANP32A: predicted functional interactions
Reactome functional interaction network. Organism: Homo sapiens.

- ANP32A has a predicted functional interaction (classifier score) with ANP32B (0.98), ANP32E (0.89), KPNA1 (0.91), PRKCSH (0.88), TPD52L2 (0.88).